Riboflavin biosynthesis in Desulfurispirillum indicum S5

Class: Cofactor biosynthesis. Proteins placed by automatic annotation (unreviewed entries).

Sub-pathway: 2-hydroxy-3-oxobutyl phosphate from D-ribulose 5-phosphate
Step 1 of 1: 3,4-dihydroxy-2-butanone-4-phosphate synthase (EC 4.1.99.12); GTP cyclohydrolase II (EC 3.5.4.25). Genes: ribBA (Selin_0458, E6W085)
  D-ribulose 5-phosphate = (2S)-2-hydroxy-3-oxobutyl phosphate + formate + H(+) [RHEA:18457]
  GTP + 4 H2O = 2,5-diamino-6-hydroxy-4-(5-phosphoribosylamino)-pyrimidine + formate + 2 phosphate + 3 H(+) [RHEA:23704]

Sub-pathway: 5-amino-6-(D-ribitylamino)uracil from GTP
Step 2 of 4: diaminohydroxyphosphoribosylaminopyrimidine deaminase (EC 3.5.4.26); 5-amino-6-(5-phosphoribosylamino)uracil reductase (EC 1.1.1.193). Genes: Selin_2049 (E6W2U4)
  2,5-diamino-6-hydroxy-4-(5-phosphoribosylamino)-pyrimidine + H2O + H(+) = 5-amino-6-(5-phospho-D-ribosylamino)uracil + NH4(+) [RHEA:21868]
  5-amino-6-(5-phospho-D-ribitylamino)uracil + NADP(+) = 5-amino-6-(5-phospho-D-ribosylamino)uracil + NADPH + H(+) [RHEA:17845]

Sub-pathway: riboflavin from 2-hydroxy-3-oxobutyl phosphate and 5-amino-6-(D-ribitylamino)uracil
Step 1 of 2: 6,7-dimethyl-8-ribityllumazine synthase (EC 2.5.1.78). Genes: ribH (Selin_1151, E6W4B2)
  (2S)-2-hydroxy-3-oxobutyl phosphate + 5-amino-6-(D-ribitylamino)uracil = 6,7-dimethyl-8-(1-D-ribityl)lumazine + phosphate + 2 H2O + H(+) [RHEA:26152]
